Organism: Calcarius ornatus. Proteins placed by automatic annotation (unreviewed entries).

Other members. Genes: Nsmce2 (CALORN_R05005, A0A851ZPF2), Pias1 (CALORN_R08308, A0A852A738), Pias2 (CALORN_R11371, A0A852AJP5)

Pathway: protein sumoylation (protein modification) in Calcarius ornatus.
